Heme O biosynthesis in Aquimarina algicola

Class: Porphyrin-containing compound metabolism. Proteins placed by automatic annotation (unreviewed entries).

Sub-pathway: heme O from protoheme
Step 1 of 1: heme o synthase (EC 2.5.1.141). Genes: cyoE (FHK87_12225, A0A504J5F1)
  heme b + (2E,6E)-farnesyl diphosphate + H2O = Fe(II)-heme o + diphosphate [RHEA:28070]
